Transport in Legionella shakespearei DSM 23087
Subsystem of EMBL GEMs Legionella shakespearei DSM 23087, a genome-scale metabolic model of Legionella shakespearei DSM 23087. It holds 42 reactions and 26 genes.
The model file names no subsystems; reactions are grouped by the subsystem or pathway that their identifiers have in BiGG, VMH, KEGG or MetaCyc, so a group may be only a fragment of its pathway.

reaction | equation | compartment | EC | gene rule | PMID
Agmatine/putrescine antiporter (periplasm) | Putrescine [cytosol] + Agmatine [periplasm] <-> Agmatine [cytosol] + Putrescine [periplasm] | several | - | - | -
L-arabinose transport via proton symport | L-Arabinose [extracellular space] + H+ [extracellular space] <-> L-Arabinose [cytosol] + H+ [cytosol] | several | - | WP_018577072.1 or WP_018578167.1 | -
Beta Alanine transport in via proton symport | Beta-Alanine [extracellular space] + H+ [extracellular space] -> Beta-Alanine [cytosol] + H+ [cytosol] | several | - | WP_018576205.1 | -
Calcium efflux  via ABC system | ATP [cytosol] + Calcium [cytosol] + H2O [cytosol] -> ADP [cytosol] + H+ [cytosol] + Phosphate [cytosol] + Calcium [extracellular space] | several | 3.6.3, 3.6.3.8 | WP_018578366.1 | -
Cadminum transport out via antiport | Cadmium [cytosol] + H+ [extracellular space] + Potassium [extracellular space] -> H+ [cytosol] + Potassium [cytosol] + Cadmium [extracellular space] | several | - | WP_018575945.1 | -
Citrate transport in via Ni complex | Citrate [extracellular space] + H+ [extracellular space] + Nickel [extracellular space] -> Citrate [cytosol] + H+ [cytosol] + Nickel [cytosol] | several | - | - | -
Cobalt (Co+2) transport via diffusion (extracellular to cytoplasm) | Co2+ [cytosol] <-> Co2+ [extracellular space] | several | - | WP_018578328.1 | -
Copper export via ATPase | ATP [cytosol] + Cu2+ [cytosol] + H2O [cytosol] -> ADP [cytosol] + H+ [cytosol] + Phosphate [cytosol] + Cu2+ [extracellular space] | several | 3.6.3.4 | WP_018576424.1 | -
D-alanine transport via proton symport | D-Alanine [extracellular space] + H+ [extracellular space] <-> D-Alanine [cytosol] + H+ [cytosol] | several | - | WP_018576184.1 | -
D-serine transport via proton symport | H+ [extracellular space] + D-Serine [extracellular space] <-> H+ [cytosol] + D-Serine [cytosol] | several | - | WP_018576184.1 | -
Iron (II) transport via ABC system | ATP [cytosol] + H2O [cytosol] + Fe2+ [extracellular space] -> ADP [cytosol] + Fe2+ [cytosol] + H+ [cytosol] + Phosphate [cytosol] | several | - | WP_018576033.1 | -
Fumarate reversible transport via symport | Fumarate [extracellular space] + H+ [extracellular space] <-> Fumarate [cytosol] + H+ [cytosol] | several | - | WP_018575743.1 | -
D galactose transport in via proton symport | D-Galactose [extracellular space] + H+ [extracellular space] -> D-Galactose [cytosol] + H+ [cytosol] | several | - | WP_018577072.1 or WP_018578167.1 | -
D-galacturonate transport via proton symport, reversible | D-Galacturonate [extracellular space] + H+ [extracellular space] <-> D-Galacturonate [cytosol] + H+ [cytosol] | several | - | WP_018576067.1 | -
D-glucuronate transport via proton symport, reversible | D-Glucuronate [extracellular space] + H+ [extracellular space] <-> D-Glucuronate [cytosol] + H+ [cytosol] | several | - | WP_018576067.1 | -
L glutamate transport via proton symport  reversible | L-Glutamate [extracellular space] + H+ [extracellular space] <-> L-Glutamate [cytosol] + H+ [cytosol] | several | - | WP_018577655.1 | -
Na+/glutamate symport | L-Glutamate [extracellular space] + Sodium [extracellular space] -> L-Glutamate [cytosol] + Sodium [cytosol] | several | - | WP_018577655.1 | -
Glycine betaine transport via proton symport, reversible | Glycine betaine [extracellular space] + H+ [extracellular space] <-> Glycine betaine [cytosol] + H+ [cytosol] | several | - | - | -
Sn-Glycerol 3-phosphate transport via ABC system | ATP [cytosol] + H2O [cytosol] + Glycerol 3-phosphate [extracellular space] -> ADP [cytosol] + Glycerol 3-phosphate [cytosol] + H+ [cytosol] + Phosphate [cytosol] | several | 3.6.3.20 | WP_018577387.1 and WP_018577388.1 and WP_018577389.1 and WP_018577752.1 | -
Hexadecanoate transport via proton symport | H+ [extracellular space] + Hexadecanoate (n-C16:0) [extracellular space] -> H+ [cytosol] + Hexadecanoate (n-C16:0) [cytosol] | several | - | WP_018575933.1 | -
Hexadecanoate transport via proton symport | H+ [periplasm] + Hexadecanoate (n-C16:0) [periplasm] -> H+ [cytosol] + Hexadecanoate (n-C16:0) [cytosol] | several | - | WP_018575933.1 | -
L histidine reversible transport via proton symport | H+ [extracellular space] + L-Histidine [extracellular space] <-> H+ [cytosol] + L-Histidine [cytosol] | several | - | WP_018576205.1 | -
Inositol transport in via proton symport | H+ [extracellular space] + Myo-Inositol [extracellular space] <-> H+ [cytosol] + Myo-Inositol [cytosol] | several | - | - | -
Potassium transport via uniport (facilitated diffusion) | Potassium [extracellular space] -> Potassium [cytosol] | several | - | WP_018577866.1 | -
L-leucine transport in via sodium symport | L-Leucine [periplasm] + Sodium [periplasm] <-> L-Leucine [cytosol] + Sodium [cytosol] | several | - | - | -
L malate reversible transport via proton symport | H+ [extracellular space] + L-Malate [extracellular space] <-> H+ [cytosol] + L-Malate [cytosol] | several | - | WP_018575743.1 | -
L-methionine transport via ABC system | ATP [cytosol] + H2O [cytosol] + L-Methionine [extracellular space] -> ADP [cytosol] + H+ [cytosol] + L-Methionine [cytosol] + Phosphate [cytosol] | several | - | WP_018575906.1 and WP_018575908.1 and WP_026253809.1 | -
Magnesium transport in/out via permease (no H+) | Magnesium [extracellular space] -> Magnesium [cytosol] | several | - | WP_018578328.1 | -
Sodium proton antiporter (H:NA is 2) | Sodium [cytosol] + 2 H+ [extracellular space] -> 2 H+ [cytosol] + Sodium [extracellular space] | several | - | WP_018575782.1 | -
Octadecanoate transport via proton symport | H+ [extracellular space] + Octadecanoate (n-C18:0) [extracellular space] -> H+ [cytosol] + Octadecanoate (n-C18:0) [cytosol] | several | - | WP_018575933.1 | -
Octadecanoate transport via proton symport | H+ [periplasm] + Octadecanoate (n-C18:0) [periplasm] -> H+ [cytosol] + Octadecanoate (n-C18:0) [cytosol] | several | - | WP_018575895.1 | -
Octadecenoate transport via proton symport | H+ [periplasm] + Octadecenoate (n-C18:1) [periplasm] -> H+ [cytosol] + Octadecenoate (n-C18:1) [cytosol] | several | - | WP_018575895.1 | -
Pdima translocase | Phthiocerol dimycocerosate A (Mtb) [cytosol] -> Phthiocerol dimycocerosate A (Mtb) [extracellular space] | several | - | - | -
L serine reversible transport via proton symport | H+ [extracellular space] + L-Serine [extracellular space] <-> H+ [cytosol] + L-Serine [cytosol] | several | - | WP_018577196.1 | -
Sulfate transport in via proton symport | H+ [extracellular space] + Sulfate [extracellular space] -> H+ [cytosol] + Sulfate [cytosol] | several | - | WP_018577564.1 | -
Spermidine transport via ABC system | ATP [cytosol] + H2O [cytosol] + Spermidine [extracellular space] -> ADP [cytosol] + H+ [cytosol] + Phosphate [cytosol] + Spermidine [cytosol] | several | 3.6.3.31 | - | -
Sulfur diffusion | Sulfur [extracellular space] <-> Sulfur [cytosol] | several | - | none (spontaneous) | -
Thymine transport inout via proton symport | H+ [extracellular space] + Thymine [extracellular space] <-> H+ [cytosol] + Thymine [cytosol] | several | - | - | -
Tetradecanoate transport via proton symport | H+ [extracellular space] + Tetradecanoate (n-C14:0) [extracellular space] -> H+ [cytosol] + Tetradecanoate (n-C14:0) [cytosol] | several | - | WP_018575933.1 | -
L tyrosine reversible transport via proton symport | H+ [extracellular space] + L-Tyrosine [extracellular space] <-> H+ [cytosol] + L-Tyrosine [cytosol] | several | - | WP_026253985.1 | -
D-xylose transport in via proton symport | H+ [extracellular space] + D-Xylose [extracellular space] -> H+ [cytosol] + D-Xylose [cytosol] | several | - | WP_018577072.1 or WP_018578167.1 | -
Zinc transport out via antiport | Zinc [cytosol] + H+ [extracellular space] + Potassium [extracellular space] -> H+ [cytosol] + Potassium [cytosol] + Zinc [extracellular space] | several | - | WP_018575945.1 | -